# One carbon pool by folate - Shewanella psychromarinicola
KEGG pathway spsr00670
Organism: Shewanella psychromarinicola (Prokaryotes > Bacteria > other Gammaproteobacteria > Shewanella)
The steps and any description are KEGG's general ones. This genome's genes are matched to them by orthology.
Class: Metabolism > Metabolism of cofactors and vitamins

[Betaine biosynthesis, choline => betaine (module M00555, complete in this genome)]
(1) Choline => Betaine aldehyde. Choline + Acceptor <=> Betaine aldehyde + Reduced acceptor (R01025, EC 1.1.99.1). Catalysed by choline dehydrogenase: EGC80_16625, betA (EGC80_16655).
(2) Betaine aldehyde => Betaine. Betaine aldehyde + NAD+ + H2O <=> Betaine + NADH + 2 H+ (R02565, EC 1.2.1.8). Catalysed by betaine-aldehyde dehydrogenase: EGC80_16650. Alternatively: Betaine aldehyde + NADP+ + H2O <=> Betaine + NADPH + 2 H+ (R02566, EC 1.2.1.8). Catalysed by betaine-aldehyde dehydrogenase: EGC80_16650.

[C1-unit interconversion, prokaryotes (module M00140, partly present)]
(1) Tetrahydrofolate <=> 5,10-Methylenetetrahydrofolate. 5,10-Methylenetetrahydrofolate + Glycine + H2O <=> Tetrahydrofolate + L-Serine (R00945, EC 2.1.2.1). Catalysed by glycine hydroxymethyltransferase: EGC80_21260.
(2) 5,10-Methylenetetrahydrofolate <=> 5,10-Methenyltetrahydrofolate. 5,10-Methylenetetrahydrofolate + NADP+ <=> 5,10-Methenyltetrahydrofolate + NADPH (R01220, EC 1.5.1.5). Catalysed by methylenetetrahydrofolate dehydrogenase (NADP+) / methenyltetrahydrofolate cyclohydrolase: folD (EGC80_12965).
(3) 5,10-Methenyltetrahydrofolate <=> 10-Formyltetrahydrofolate. 5,10-Methenyltetrahydrofolate + H2O <=> 10-Formyltetrahydrofolate + H+ (R01655, EC 3.5.4.9). Catalysed by methylenetetrahydrofolate dehydrogenase (NADP+) / methenyltetrahydrofolate cyclohydrolase: folD.
(4) 10-Formyltetrahydrofolate <=> Tetrahydrofolate. Reaction R00943. No gene is listed for this step.

[Further reactions]
  L-Methionine => S-Adenosyl-L-methionine. Orthophosphate + Diphosphate + S-Adenosyl-L-methionine <=> ATP + L-Methionine + H2O (R00177, EC 2.5.1.6). Catalysed by S-adenosylmethionine synthetase: EGC80_08790.
  5-Methyltetrahydrofolate <=> Tetrahydrofolate. 5-Methyltetrahydrofolate + L-Homocysteine <=> Tetrahydrofolate + L-Methionine (R00946, EC 2.1.1.13). Catalysed by 5-methyltetrahydrofolate--homocysteine methyltransferase: EGC80_22100.
  Tetrahydrofolate <=> 5,10-Methylenetetrahydrofolate. [Protein]-S8-aminomethyldihydrolipoyllysine + Tetrahydrofolate <=> Dihydrolipoylprotein + 5,10-Methylenetetrahydrofolate + Ammonia (R04125, EC 2.1.2.10). Catalysed by glycine cleavage system T protein (aminomethyltransferase): gcvT (EGC80_00730).
  5,10-Methylenetetrahydrofolate <=> Dihydrofolate. dUMP + 5,10-Methylenetetrahydrofolate <=> Dihydrofolate + dTMP (R02101, EC 2.1.1.45). Catalysed by thymidylate synthase: EGC80_10225.
  Dihydrofolate <=> Tetrahydrofolate. Tetrahydrofolate + NAD+ <=> Dihydrofolate + NADH + H+ (R00936, EC 1.5.1.3). Catalysed by dihydrofolate reductase: EGC80_09465; dihydromonapterin reductase / dihydrofolate reductase: EGC80_00785.
  Dihydrofolate <=> Tetrahydrofolate. Tetrahydrofolate + NADP+ <=> Dihydrofolate + NADPH + H+ (R00939, EC 1.5.1.3). Catalysed by dihydrofolate reductase: EGC80_09465; dihydromonapterin reductase / dihydrofolate reductase: EGC80_00785.
  5,10-Methylenetetrahydrofolate => 5-Methyltetrahydrofolate. 5-Methyltetrahydrofolate + NAD+ <=> 5,10-Methylenetetrahydrofolate + NADH + H+ (R07168, EC 1.5.1.54). Catalysed by methylenetetrahydrofolate reductase (NADH): EGC80_07430.
  5,10-Methenyltetrahydrofolate => Folinic acid. Folinic acid <=> 5,10-Methenyltetrahydrofolate + H2O (R02300, EC 2.1.2.10). Catalysed by glycine cleavage system T protein (aminomethyltransferase): gcvT.
  Folinic acid => 5,10-Methenyltetrahydrofolate. ATP + Folinic acid + H+ <=> ADP + Orthophosphate + 5,10-Methenyltetrahydrofolate (R02301, EC 6.3.3.2). Catalysed by 5-formyltetrahydrofolate cyclo-ligase: EGC80_00775.
  5,10-Methenyltetrahydrofolate => Tetrahydrofolate. 5'-Phosphoribosylglycinamide + 5,10-Methenyltetrahydrofolate + H2O <=> 5'-Phosphoribosyl-N-formylglycinamide + Tetrahydrofolate (R04326, EC 2.1.2.2). Catalysed by phosphoribosylglycinamide formyltransferase 1: EGC80_13670.
  10-Formyltetrahydrofolate => Tetrahydrofolate. 10-Formyltetrahydrofolate + H2O <=> Formate + Tetrahydrofolate (R00944, EC 3.5.1.10). Catalysed by formyltetrahydrofolate deformylase: purU (EGC80_20050).
  10-Formyltetrahydrofolate <=> Tetrahydrofolate. 10-Formyltetrahydrofolate + 5'-Phosphoribosylglycinamide <=> Tetrahydrofolate + 5'-Phosphoribosyl-N-formylglycinamide (R04325, EC 2.1.2.2). Catalysed by phosphoribosylglycinamide formyltransferase 1: EGC80_13670.
  10-Formyltetrahydrofolate <=> Tetrahydrofolate. 10-Formyltetrahydrofolate + 1-(5'-Phosphoribosyl)-5-amino-4-imidazolecarboxamide <=> Tetrahydrofolate + 1-(5'-Phosphoribosyl)-5-formamido-4-imidazolecarboxamide (R04560, EC 2.1.2.3). Catalysed by phosphoribosylaminoimidazolecarboxamide formyltransferase / IMP cyclohydrolase: purH (EGC80_01800).
  Folate => Tetrahydrofolate. Tetrahydrofolate + 2 NAD+ <=> Folate + 2 NADH + 2 H+ (R00937, EC 1.5.1.3). Catalysed by dihydrofolate reductase: EGC80_09465.
  Folate => Tetrahydrofolate. Tetrahydrofolate + 2 NADP+ <=> Folate + 2 NADPH + 2 H+ (R00940, EC 1.5.1.3). Catalysed by dihydrofolate reductase: EGC80_09465.
  Folate <=> Dihydrofolate. Dihydrofolate + NAD+ <=> Folate + NADH + H+ (R02235, EC 1.5.1.3). Catalysed by dihydrofolate reductase: EGC80_09465.
  Folate <=> Dihydrofolate. Dihydrofolate + NADP+ <=> Folate + NADPH + H+ (R02236, EC 1.5.1.3). Catalysed by dihydrofolate reductase: EGC80_09465.

[Other genes on the map]
  EGC80_00720: aminomethyl-transferring glycine dehydrogenase [K00281; EC 1.4.4.2]
  lpdA (EGC80_06080): dihydrolipoyl dehydrogenase [K00382; EC 1.8.1.4]
  gcvH (EGC80_00725): glycine cleavage system protein GcvH [K02437]

[Modules complete in this genome]
  Tetrahydrofolate biosynthesis, GTP => THF (M00126)
  Betaine biosynthesis, choline => betaine (M00555)
  Glycine cleavage system (M00621)
